# Starch and sucrose metabolism - Ralstonia insidiosa
KEGG pathway rin00500
Organism: Ralstonia insidiosa (Prokaryotes > Bacteria > Betaproteobacteria > Ralstonia)
Projected from a reference pathway through KEGG orthologs, so not all of it need apply to this organism.
Class: Metabolism > Carbohydrate metabolism

[Reactions]
- 1-alpha-D-[(1->4)-alpha-D-Glucosyl](n-1)-alpha-D-glucopyranoside => alpha,alpha-Trehalose. 1-alpha-D-[(1->4)-alpha-D-Glucosyl](n-1)-alpha-D-glucopyranoside + H2O <=> alpha,alpha-Trehalose + Maltodextrin (R11256, EC 3.2.1.141). Catalysed by maltooligosyltrehalose trehalohydrolase: treZ (ACS15_5652).
- D-Glucose 1-phosphate => UDP-glucose. UTP + D-Glucose 1-phosphate <=> Diphosphate + UDP-glucose (R00289, EC 2.7.7.9). Catalysed by UTP--glucose-1-phosphate uridylyltransferase: ACS15_0931, ACS15_5462.
- UDP-glucose => Amylose. UDP-glucose + Amylose <=> UDP + Amylose (R00292, EC 2.4.1.11). Catalysed by glycogen synthase: ACS15_2520.
- Starch => D-Glucose 1-phosphate. Starch + Orthophosphate <=> Amylose + D-Glucose 1-phosphate (R02111, EC 2.4.1.1). Catalysed by 4-alpha-glucanotransferase: malQ (ACS15_5651).
- D-Glucose 1-phosphate <=> D-Glucose 6-phosphate (R08639, EC 5.4.2.2). Catalysed by phosphomannomutase / phosphoglucomutase: ACS15_0778.
- D-Glucose 1-phosphate => CDP-glucose. CTP + D-Glucose 1-phosphate <=> Diphosphate + CDP-glucose (R00956, EC 2.7.7.33). Catalysed by glucose-1-phosphate cytidylyltransferase: rfbF (ACS15_5101).
- D-Glucose => D-Glucose 6-phosphate. ATP + D-Glucose <=> ADP + D-Glucose 6-phosphate (R00299, EC 2.7.1.2). Catalysed by glucokinase: glk (ACS15_5325).
- D-Glucose 6-phosphate <=> D-Fructose 6-phosphate (R00771, EC 5.3.1.9). Catalysed by glucose-6-phosphate isomerase: ACS15_1630.
- UDP-glucose + D-Glucose 6-phosphate => alpha,alpha'-Trehalose 6-phosphate. UDP-glucose + alpha-D-Glucose 6-phosphate <=> UDP + alpha,alpha'-Trehalose 6-phosphate (R02737, EC 2.4.1.15). Catalysed by trehalose 6-phosphate synthase: otsA (ACS15_4170).
- alpha,alpha'-Trehalose 6-phosphate => alpha,alpha-Trehalose. alpha,alpha'-Trehalose 6-phosphate + H2O <=> alpha,alpha-Trehalose + Orthophosphate (R02778, EC 3.1.3.12). Catalysed by trehalose 6-phosphate phosphatase: otsB (ACS15_4171).
- Starch <=> Dextrin + Maltose (R02112, EC 3.2.1.1). Catalysed by maltose alpha-D-glucosyltransferase / alpha-amylase: treS (ACS15_5653).
- Maltose => D-Glucose. Maltose + H2O <=> 2 D-Glucose (R00028, EC 3.2.1.20). Catalysed by alpha-glucosidase: ACS15_2312.
- Maltose <=> alpha,alpha-Trehalose (R01557, EC 5.4.99.16). Catalysed by maltose alpha-D-glucosyltransferase / alpha-amylase: treS.
- Maltose => D-Glucose + Amylose. Amylose + n D-Glucose <=> n Maltose (R05196, EC 2.4.1.25). Catalysed by 4-alpha-glucanotransferase: malQ.
- Maltodextrin => Maltose. Maltodextrin + H2O <=> Maltose (R11262, EC 3.2.1.1). Catalysed by maltose alpha-D-glucosyltransferase / alpha-amylase: treS.
- Sucrose => D-Glucose + D-Fructose. Sucrose + H2O <=> D-Fructose + D-Glucose (R00801, EC 3.2.1.20). Catalysed by alpha-glucosidase: ACS15_2312.
